Organism: Cereibacter ovatus. Proteins placed by automatic annotation (unreviewed entries).

Sub-pathway: pyridoxine 5'-phosphate from D-erythrose 4-phosphate
Step 4 of 5: 4-hydroxythreonine-4-phosphate dehydrogenase (EC 1.1.1.262). Genes: pdxA (SAMN05878503_10693, A0A285CSM2)
  4-(phosphooxy)-L-threonine + NAD(+) = 3-amino-2-oxopropyl phosphate + CO2 + NADH [RHEA:32275]
Step 5 of 5: pyridoxine 5'-phosphate synthase (EC 2.6.99.2). Genes: pdxJ (SAMN05878503_10289, A0A285CLD8)
  3-amino-2-oxopropyl phosphate + 1-deoxy-D-xylulose 5-phosphate = pyridoxine 5'-phosphate + phosphate + 2 H2O + H(+) [RHEA:15265]

Pathway: pyridoxine 5'-phosphate biosynthesis (cofactor biosynthesis) in Cereibacter ovatus.
